Lipopolysaccharide Biosynthesis / Recycling in Azospirillum thiophilum BV S
Subsystem of EMBL GEMs Azospirillum thiophilum BV S, a genome-scale metabolic model of Azospirillum thiophilum BV S. It holds 35 reactions and 25 genes.
The model file names no subsystems; reactions are grouped by the subsystem or pathway that their identifiers have in BiGG, VMH, KEGG or MetaCyc, so a group may be only a fragment of its pathway.

1. 3-deoxy -D-manno-octulosonic -acid 8-phosphate synthase, EC 2.5.1.55
   D-Arabinose 5-phosphate + H2O + Phosphoenolpyruvate -> 3-Deoxy-D-manno-octulosonate 8-phosphate + Phosphate  (cytosol)
   Genes: WP_045582221.1

2. 3-deoxy-manno-octulosonate-8-phosphatase, EC 3.1.3.45
   H2O + 3-Deoxy-D-manno-octulosonate 8-phosphate -> 3-Deoxy-D-manno-2-octulosonate + Phosphate  (cytosol)

3. 3-deoxy-manno-octulosonate cytidylyltransferase, EC 2.7.7.38
   CTP + 3-Deoxy-D-manno-2-octulosonate -> CMP-3-deoxy-D-manno-octulosonate + Diphosphate  (cytosol)
   Genes: WP_045581069.1 or WP_045584494.1

4. 3-deoxy-D-manno-octulosonic acid transferase, EC 2.4.99.12
   CMP-3-deoxy-D-manno-octulosonate + 2,3,2'3'-Tetrakis(beta-hydroxymyristoyl)-D-glucosaminyl-1,6-beta-D-glucosamine 1,4'-bisphosphate -> CMP + H+ + KDO-lipid IV(A)  (cytosol)
   Genes: WP_045581859.1

5. 3-deoxy-D-manno-octulosonic acid transferase, EC 2.4.99.13
   CMP-3-deoxy-D-manno-octulosonate + KDO-lipid IV(A) -> CMP + H+ + KDO(2)-lipid IV(A)  (cytosol)
   Genes: WP_045581859.1

6. Endotoxin Synthesis (lauroyl transferase), EC 2.3.1.241
   Dodecanoyl-ACP (n-C12:0ACP) + KDO(2)-lipid IV(A) -> Acyl carrier protein + KDO(2)-lipid IV(A) with laurate  (cytosol)
   Genes: WP_045581861.1

7. UDP-N-acetylglucosamine acyltransferase, EC 2.3.1.129
   (R)-3-Hydroxytetradecanoyl-[acyl-carrier protein] + UDP-N-acetyl-D-glucosamine <-> Acyl carrier protein + UDP-3-O-(3-hydroxytetradecanoyl)-N-acetylglucosamine  (cytosol)
   Genes: WP_045580018.1 or (WP_014247969.1 and WP_045580018.1)

8. UDP-3-O-acetylglucosamine deacetylase, EC 3.5.1.108
   H2O + UDP-3-O-(3-hydroxytetradecanoyl)-N-acetylglucosamine -> Acetate + UDP-3-O-(3-hydroxytetradecanoyl)-D-glucosamine  (cytosol)
   Genes: WP_082108960.1

9. UDP-3-O-(3-hydroxymyristoyl)glucosamine acyltransferase, EC 2.3.1.191
   (R)-3-Hydroxytetradecanoyl-[acyl-carrier protein] + UDP-3-O-(3-hydroxytetradecanoyl)-D-glucosamine -> Acyl carrier protein + H+ + UDP-2,3-bis(3-hydroxytetradecanoyl)glucosamine  (cytosol)
   Genes: WP_045580967.1

10. Lipid A disaccaride synthase, EC 2.4.1.182
   2,3-Bis(3-hydroxytetradecanoyl)-beta-D-glucosaminyl 1-phosphate + UDP-2,3-bis(3-hydroxytetradecanoyl)glucosamine -> H+ + Lipid A Disaccharide + UDP  (cytosol)
   Genes: WP_045580020.1

11. Tetraacyldisaccharide 4'kinase, EC 2.7.1.130
   ATP + Lipid A Disaccharide -> ADP + H+ + 2,3,2'3'-Tetrakis(beta-hydroxymyristoyl)-D-glucosaminyl-1,6-beta-D-glucosamine 1,4'-bisphosphate  (cytosol)
   Genes: WP_045581860.1

12. UDP-sugar hydrolase, EC 3.6.1.54
   H2O + UDP-2,3-bis(3-hydroxytetradecanoyl)glucosamine -> 2 H+ + 2,3-Bis(3-hydroxytetradecanoyl)-beta-D-glucosaminyl 1-phosphate + UMP  (cytosol)
   Genes: WP_045581853.1

13. Endotoxin Synthesis (myristoyl transferase), EC 2.3.1.243
   KDO(2)-lipid IV(A) with laurate + Myristoyl-ACP (n-C14:0ACP) -> Acyl carrier protein + KDO(2)-lipid (A)  (cytosol)

14. Heptosyltransferase I (LPS core synthesis), EC 2.4
   ADP-L-glycero-D-manno-heptose + KDO(2)-lipid (A) -> ADP + H+ + Heptosyl-kdo2-lipidA  (cytosol)

15. Heptosyltransferase II (LPS core synthesis), EC 2
   ADP-L-glycero-D-manno-heptose + Heptosyl-kdo2-lipidA -> ADP + H+ + Heptosyl-heptosyl-kdo2-lipidA  (cytosol)
   Genes: WP_045586072.1

16. Glucosyltransferase (LPS core synthesis) (glucosyl-(1->4Hep1)-heptosyl-(1->3)-heptosyl-(1->5)-kdo2-lipidA)
   Heptosyl-heptosyl-kdo2-lipidA + UDPglucose -> H+ + UDP + Glucosyl-heptosyl-heptosyl-kdo2-lipidA  (cytosol)
   Genes: WP_045582183.1

17. Heptosyltransferase (LPS core synthesis) (heptosyl-(1->3Hep2)-glucosyl-(1->4Hep1)-heptosyl-(1->3)-heptosyl-(1->5)-kdo2-lipidA)
   ADP-L-glycero-D-manno-heptose + Glucosyl-heptosyl-heptosyl-kdo2-lipidA -> ADP + H+ + Heptosyl-glucosyl-heptosyl-heptosyl-kdo2-lipidA  (cytosol)

18. Geobacter metallireucens modelified lipid A transport via ABC system (periplasm)
   ATP [cytosol] + H2O [cytosol] + Heptosyl-glucosyl-heptosyl-heptosyl-kdo2-lipidA [cytosol] -> ADP [cytosol] + H+ [cytosol] + Phosphate [cytosol] + Heptosyl-glucosyl-heptosyl-heptosyl-kdo2-lipidA [periplasm]
   Genes: WP_082108937.1

19. 4-amino-4-deoxy-L-arabinotransferase (LPS lipid A modification, periplasmic face of membrane))
   Undecaprenyl phosphate-4-amino-4-deoxy-L-arabinose + Heptosyl-glucosyl-heptosyl-heptosyl-kdo2-lipidA -> Undecaprenyl phosphate + 4-Amino-4-deoxy-L-arabinose modified core oligosaccharide lipid A (G. metallireducens, variant 1)  (periplasm)

20. G. metallireducens core lipid A transport via ABC system (periplasm to extracellular)
   ATP [cytosol] + H2O [cytosol] + 4-Amino-4-deoxy-L-arabinose modified core oligosaccharide lipid A (G. metallireducens, variant 1) [periplasm] -> ADP [cytosol] + H+ [cytosol] + Phosphate [cytosol] + 4-Amino-4-deoxy-L-arabinose modified core oligosaccharide lipid A (G. metallireducens, variant 1) [extracellular space]

21. Undecaprenyl phosphate transport (cytoplasm to periplasm)
   Undecaprenyl phosphate [periplasm] -> Undecaprenyl phosphate [cytosol]

22. Galactosyltransferase LPS O antigen biosynthesis
   Undecaprenyl phosphate + UDPgalactose -> UMP + Undecaprenyl-diphosphate-galactose  (cytosol)

23. Rhamnosyl transferase LPS O antigen biosynthesis
   DTDP-L-rhamnose + Undecaprenyl-diphosphate-galactose -> DTDP + H+ + Undecaprenyl-diphosphate-galactose-rhamnose  (cytosol)

24. Mannosyl transferase LPS O antigen biosynthesis
   GDP-D-mannose + Undecaprenyl-diphosphate-galactose-rhamnose -> GDP + H+ + Undecaprenyl-diphosphate-galactose-rhamnose-mannose  (cytosol)

25. Abequosyl transferase LPS O antigen biosynthesis
   Undecaprenyl-diphosphate-galactose-rhamnose-mannose + CDP-abequose -> CDP + H+ + Undecaprenyl diphosphate galactose-rhamnose-mannose-abequose  (cytosol)

26. Lipid A transport via ABC system (periplasm)
   ATP [cytosol] + H2O [cytosol] + KDO(2)-lipid (A) [cytosol] -> ADP [cytosol] + H+ [cytosol] + Phosphate [cytosol] + KDO(2)-lipid (A) [periplasm]
   Genes: WP_045581171.1 or WP_082108830.1 or WP_082108937.1

27. Lipid A transport via ABC system (periplasm to extracellular)
   ATP [cytosol] + H2O [cytosol] + KDO(2)-lipid (A) [periplasm] -> ADP [cytosol] + H+ [cytosol] + Phosphate [cytosol] + KDO(2)-lipid (A) [extracellular space]

28. Sedoheptulose 7-phosphate isomerase, EC 5.3.1.28
   Sedoheptulose 7-phosphate -> D-Glycero-D-manno-heptose 7-phosphate  (cytosol)
   Genes: WP_052710114.1 or WP_052710399.1

29. D-glycero-D-manno-heptose 7-phosphate kinase
   ATP + D-Glycero-D-manno-heptose 7-phosphate -> ADP + D-Glycero-D-manno-heptose 1,7-bisphosphate + H+  (cytosol)
   Genes: WP_045581735.1

30. D-glycero-D-manno-heptose 1,7-bisphosphate phosphatase
   D-Glycero-D-manno-heptose 1,7-bisphosphate + H2O -> D-Glycero-D-manno-heptose 1-phosphate + Phosphate  (cytosol)
   Genes: WP_045585375.1 or WP_082109335.1

31. D-glycero-D-manno-hepose 1-phosphate adenyltransferase, EC 2.7.7.70
   ATP + D-Glycero-D-manno-heptose 1-phosphate + H+ -> ADP-D-glycero-D-manno-heptose + Diphosphate  (cytosol)
   Genes: WP_045581735.1

32. ADP-D-glycero-D-manno-heptose epimerase, EC 5.1.3.20
   ADP-D-glycero-D-manno-heptose -> ADP-L-glycero-D-manno-heptose  (cytosol)
   Genes: WP_060721697.1

33. UDP-glucuronate C-4'' decarboxylase, EC 1.1.1.305
   NAD+ + UDP-D-glucuronate -> CO2 + NADH + UDP-4-keto-pyranose  (cytosol)

34. UDP-4''-ketopentose:UDP-4-amino-4-deoxy-L-arabinose aminotransferase, EC 2.6.1.87
   L-Glutamate + UDP-4-keto-pyranose <-> 2-Oxoglutarate + Uridine 5''-diphospho-{beta}-4-deoxy-4-amino-L-arabinose  (cytosol)
   Genes: WP_045582406.1 or WP_045585348.1

35. Transport (cytoplasm to periplasm)
   Undecaprenyl phosphate-4-amino-4-deoxy-L-arabinose [cytosol] -> Undecaprenyl phosphate-4-amino-4-deoxy-L-arabinose [periplasm]

Genes: WP_060721697.1, WP_045581861.1, WP_045582183.1, WP_082108937.1, WP_045581735.1, WP_045585375.1, WP_082109335.1, WP_045586072.1, WP_045581069.1, WP_045584494.1, WP_045582221.1, WP_045581171.1, WP_082108830.1, WP_045580020.1, WP_045581859.1, WP_052710114.1, WP_052710399.1, WP_045581860.1, WP_045580967.1, WP_045580018.1, WP_014247969.1, WP_045582406.1, WP_045585348.1, WP_082108960.1, WP_045581853.1